Glycolysis in Psychroflexus gondwanensis ACAM 44

Class: Carbohydrate degradation. Proteins placed by automatic annotation (unreviewed entries).

Sub-pathway: D-glyceraldehyde 3-phosphate and glycerone phosphate from D-glucose
Step 2 of 4: glucose-6-phosphate isomerase (EC 5.3.1.9). Genes: pgi (pgond44_02098, N1WZ56)
  alpha-D-glucose 6-phosphate = beta-D-fructose 6-phosphate [RHEA:11816]
Step 3 of 4: 6-phosphofructokinase (EC 2.7.1.11). Genes: pfkA (pgond44_02083, N1WZF1)
  beta-D-fructose 6-phosphate + ATP = beta-D-fructose 1,6-bisphosphate + ADP + H(+) [RHEA:16109]
Step 4 of 4: fructose-bisphosphate aldolase (EC 4.1.2.13). Genes: pgond44_01753 (N1X2V5)
  beta-D-fructose 1,6-bisphosphate = D-glyceraldehyde 3-phosphate + dihydroxyacetone phosphate [RHEA:14729]

Sub-pathway: D-glyceraldehyde 3-phosphate from glycerone phosphate
Step 1 of 1: triose-phosphate isomerase (EC 5.3.1.1). Genes: tpiA (pgond44_05885, N1WM51)
  D-glyceraldehyde 3-phosphate = dihydroxyacetone phosphate [RHEA:18585]

Sub-pathway: pyruvate from D-glyceraldehyde 3-phosphate
Step 2 of 5: phosphoglycerate kinase (EC 2.7.2.3). Genes: pgk (pgond44_01180, N1WZT4)
  (2R)-3-phosphoglycerate + ATP = (2R)-3-phospho-glyceroyl phosphate + ADP [RHEA:14801]
Step 3 of 5: phosphoglycerate mutase (2,3-diphosphoglycerate-dependent) (EC 5.4.2.11); phosphoglycerate mutase (2,3-diphosphoglycerate-independent) (EC 5.4.2.12). Genes: gpmI (pgond44_05065, N1WNM1)
  (2R)-2-phosphoglycerate = (2R)-3-phosphoglycerate [RHEA:15901]
Step 4 of 5: phosphopyruvate hydratase (EC 4.2.1.11). Genes: eno (pgond44_12090, N1WT30)
  (2R)-2-phosphoglycerate = phosphoenolpyruvate + H2O [RHEA:10164]
Step 5 of 5: pyruvate kinase (EC 2.7.1.40). Genes: pgond44_13327 (N1WIT6)
  pyruvate + ATP = phosphoenolpyruvate + ADP + H(+) [RHEA:18157]
